Organism: Quercus lobata
Source: MapMan bin assignment (PLAZA 5.0)

Unwinding factor (3):
- LOC115969448 (eukaryotic initiation factor 4A-11)
- LOC115991579 (eukaryotic initiation factor 4A-11-like)
- QL02p062102

Unwinding factor (1):
- LOC115982418 (eukaryotic translation initiation factor 4B2-like)

EIF4F unwinding complex (4):
- LOC115986935 (eukaryotic translation initiation factor 4G-like)
- QL04p027147
- LOC115986835 (eukaryotic translation initiation factor 4G-like)
- EIF4E (eukaryotic translation initiation factor 4E)

EIF-iso4F unwinding complex (7):
QL06p020774 QL02p093563 LOC115974832 LOC115977272 EIFISO4G1 QL02p093571 QL02p093542

Poly-A-tail binding factor (8):
- LOC115968086 (polyadenylate-binding protein 8-like)
- LOC115974153 (polyadenylate-binding protein 2-like)
- LOC115975919 (polyadenylate-binding protein 6-like)
- LOC115992255 (polyadenylate-binding protein 6-like)
- LOC115994189 (polyadenylate-binding protein 2)
- PAB7 (poly(A) binding protein 7)
- QL02p036527
- QL02p037048

RNA-cap-binding factor (1):
NCBP

MapMan bin: Protein biosynthesis > translation initiation > mRNA loading
Identifier: 17.4.2
Parent bin: Protein biosynthesis > translation initiation
Child terms with annotated genes: Protein biosynthesis > translation initiation > mRNA loading > mRNA unwinding factor (eIF4A) (3); Protein biosynthesis > translation initiation > mRNA loading > mRNA unwinding factor (eIF4B) (1); Protein biosynthesis > translation initiation > mRNA loading > eIF4F mRNA unwinding complex (4); Protein biosynthesis > translation initiation > mRNA loading > eIF-iso4F unwinding complex (7); Protein biosynthesis > translation initiation > mRNA loading > mRNA poly-A-tail binding factor (PABP) (8); Protein biosynthesis > translation initiation > mRNA loading > RNA-cap-binding factor (4EHP) (1)
